CTP biosynthesis via de novo pathway in Rhizobacter gummiphilus

Class: Pyrimidine metabolism. Proteins placed by automatic annotation (unreviewed entries).

Sub-pathway: UDP from UMP (UMPK route)
Step 1 of 1: UMP kinase (EC 2.7.4.22). Genes: pyrH (A4W93_12985, A0A1W6L8V2)
  UMP + ATP = UDP + ADP [RHEA:24400]

Sub-pathway: CTP from UDP
Step 2 of 2: CTP synthase (glutamine hydrolyzing) (EC 6.3.4.2). Genes: pyrG (A4W93_09015, A0A1W6L6T2)
  UTP + L-glutamine + ATP + H2O = CTP + L-glutamate + ADP + phosphate + 2 H(+) [RHEA:26426]
  L-glutamine + H2O = L-glutamate + NH4(+) [RHEA:15889]
  UTP + NH4(+) + ATP = CTP + ADP + phosphate + 2 H(+) [RHEA:16597]
